Solute transport > carrier-mediated transport > BART superfamily > AEC family
Carica papaya, MapMan bin assignment (PLAZA 5.0)

Identifier: 24.2.5.2
Parent bin: Solute transport > carrier-mediated transport > BART superfamily
Child terms with annotated genes: Solute transport > carrier-mediated transport > BART superfamily > AEC family > auxin efflux transporter (PIN) (8); Solute transport > carrier-mediated transport > BART superfamily > AEC family > auxin transporter (PILS) (3)

Solute transport > carrier-mediated transport > BART superfamily > AEC family > auxin efflux transporter (PIN) (8):
- Cpa.g.c26337.3
- Cpa.g.c35483
- Cpa.g.c44255
- Cpa.g.sc115.56
- Cpa.g.sc127.48
- Cpa.g.sc14.40
- Cpa.g.sc65.140
- Cpa.g.sc92.84

Solute transport > carrier-mediated transport > BART superfamily > AEC family > auxin transporter (PILS) (3):
Cpa.g.c24967.2, Cpa.g.sc6.357, Cpa.g.sc0.46
